Organism: Sulfuriferula multivorans. Proteins placed by automatic annotation (unreviewed entries).

Sub-pathway: 7,8-diaminononanoate from 8-amino-7-oxononanoate (SAM route)
Step 1 of 1: adenosylmethionine--8-amino-7-oxononanoate transaminase (EC 2.6.1.62). Genes: bioA (SFMTTN_0213, A0A401J9T4)
  (8S)-8-amino-7-oxononanoate + S-adenosyl-L-methionine = S-adenosyl-4-methylsulfanyl-2-oxobutanoate + (7R,8S)-7,8-diammoniononanoate [RHEA:16861]

Sub-pathway: biotin from 7,8-diaminononanoate
Step 1 of 2: dethiobiotin synthase (EC 6.3.3.3). Genes: bioD (SFMTTN_1603, A0A401JDQ4)
  (7R,8S)-7,8-diammoniononanoate + CO2 + ATP = (4R,5S)-dethiobiotin + ADP + phosphate + 3 H(+) [RHEA:15805]
Step 2 of 2: biotin synthase (EC 2.8.1.6). Genes: bioB (SFMTTN_1599, A0A401JDN7)
  (4R,5S)-dethiobiotin + (sulfur carrier)-SH + 2 reduced [2Fe-2S]-[ferredoxin] + 2 S-adenosyl-L-methionine = (sulfur carrier)-H + biotin + 2 5'-deoxyadenosine + 2 L-methionine + 2 oxidized [2Fe-2S]-[ferredoxin] [RHEA:22060]

Not placed at a step:
Member: malonyl-[acyl-carrier protein] O-methyltransferase (EC 2.1.1.197). Genes: bioC (SFMTTN_1602, A0A401JDR0)
  malonyl-[ACP] + S-adenosyl-L-methionine = malonyl-[ACP] methyl ester + S-adenosyl-L-homocysteine [RHEA:17105]
Member: 8-amino-7-oxononanoate synthase (EC 2.3.1.47). Genes: bioF (SFMTTN_1600, A0A401JDU6)
  6-carboxyhexanoyl-[ACP] + L-alanine + H(+) = (8S)-8-amino-7-oxononanoate + holo-[ACP] + CO2 [RHEA:42288]
Member: pimeloyl-[acyl-carrier protein] methyl ester esterase (EC 3.1.1.85). Genes: bioH (SFMTTN_1601, A0A401JE02)
  6-carboxyhexanoyl-[ACP] methyl ester + H2O = 6-carboxyhexanoyl-[ACP] + methanol + H(+) [RHEA:42700]

Pathway: biotin biosynthesis (cofactor biosynthesis) in Sulfuriferula multivorans.
